Glycolysis in Candidatus Chryseopegocella kryptomonas

Class: Carbohydrate degradation. Proteins placed by automatic annotation (unreviewed entries).

Sub-pathway: D-glyceraldehyde 3-phosphate and glycerone phosphate from D-glucose
Step 3 of 4: diphosphate--fructose-6-phosphate 1-phosphotransferase (EC 2.7.1.90). Genes: pfp (JGI23_01200, A0A0P1NT88)
  beta-D-fructose 6-phosphate + diphosphate = beta-D-fructose 1,6-bisphosphate + phosphate + H(+) [RHEA:13613]
Step 3 of 4: 6-phosphofructokinase (EC 2.7.1.11). Genes: JGI23_01700 (A0A0N7MYI8), JGI23_01699 (A0A0P1NXB9)
  beta-D-fructose 6-phosphate + ATP = beta-D-fructose 1,6-bisphosphate + ADP + H(+) [RHEA:16109]

Sub-pathway: pyruvate from D-glyceraldehyde 3-phosphate
Step 3 of 5: phosphoglycerate mutase (2,3-diphosphoglycerate-dependent) (EC 5.4.2.11); phosphoglycerate mutase (2,3-diphosphoglycerate-independent) (EC 5.4.2.12). Genes: gpmI (JGI23_00568, A0A0N7MWK8)
  (2R)-2-phosphoglycerate = (2R)-3-phosphoglycerate [RHEA:15901]
Step 4 of 5: phosphopyruvate hydratase (EC 4.2.1.11). Genes: eno (JGI23_01114, A0A0P1N0A1)
  (2R)-2-phosphoglycerate = phosphoenolpyruvate + H2O [RHEA:10164]
